L-methionine biosynthesis via salvage pathway in Desulfuromusa kysingii

Class: Amino-acid biosynthesis. Proteins placed by automatic annotation (unreviewed entries).

Sub-pathway: S-methyl-5-thio-alpha-D-ribose 1-phosphate from S-methyl-5'-thioadenosine (phosphorylase route)
Step 1 of 1: S-methyl-5'-thioadenosine phosphorylase (EC 2.4.2.28). Genes: mtnP (SAMN05660420_02177, A0A1H4BFJ1)
  S-methyl-5'-thioadenosine + phosphate = 5-(methylsulfanyl)-alpha-D-ribose 1-phosphate + adenine [RHEA:11852]

Sub-pathway: L-methionine from S-methyl-5-thio-alpha-D-ribose 1-phosphate
Step 1 of 6: S-methyl-5-thioribose-1-phosphate isomerase (EC 5.3.1.23). Genes: mtnA (SAMN05660420_03114, A0A1H4DW06)
  5-(methylsulfanyl)-alpha-D-ribose 1-phosphate = 5-(methylsulfanyl)-D-ribulose 1-phosphate [RHEA:19989]
